Organism: Halomonas halmophila. Proteins placed by automatic annotation (unreviewed entries).

Sub-pathway: ADP-L-glycero-beta-D-manno-heptose from D-glycero-beta-D-manno-heptose 7-phosphate
Step 1 of 4: D-glycero-beta-D-manno-heptose-7-phosphate kinase (EC 2.7.1.167); D-glycero-beta-D-manno-heptose 1-phosphate adenylyltransferase (EC 2.7.7.70). Genes: hldE (HHA01_16150, A0A4Y4F693)
  D-glycero-beta-D-manno-heptose 7-phosphate + ATP = D-glycero-beta-D-manno-heptose 1,7-bisphosphate + ADP + H(+) [RHEA:27473]
  D-glycero-beta-D-manno-heptose 1-phosphate + ATP + H(+) = ADP-D-glycero-beta-D-manno-heptose + diphosphate [RHEA:27465]
Step 4 of 4: ADP-glyceromanno-heptose 6-epimerase (EC 5.1.3.20). Genes: hldD (HHA01_16250, A0A4Y4F6A2)
  ADP-D-glycero-beta-D-manno-heptose = ADP-L-glycero-beta-D-manno-heptose [RHEA:17577]

Pathway: ADP-L-glycero-beta-D-manno-heptose biosynthesis (nucleotide-sugar biosynthesis) in Halomonas halmophila.
